Alpha-ribazole biosynthesis in Streptomyces mexicanus

Class: Nucleoside biosynthesis. Proteins placed by automatic annotation (unreviewed entries).

Sub-pathway: alpha-ribazole from 5,6-dimethylbenzimidazole
Step 1 of 2: nicotinate-nucleotide--dimethylbenzimidazole phosphoribosyltransferase (EC 2.4.2.21). Genes: cobT (H1R13_20655, A0A7X1I2V8)
  5,6-dimethylbenzimidazole + nicotinate beta-D-ribonucleotide = alpha-ribazole 5'-phosphate + nicotinate + H(+) [RHEA:11196]
